Organism: Pseudomonas aeruginosa
Category: Metabolite Pathway / Metabolic

## Description
E. coli lipid A is synthesized on the cytoplasmic surface of the inner membrane. The pathway can start from the fructose 6-phosphate that is either produced in the glycolysis and pyruvate dehydrogenase or be obtained from the interaction with D-fructose interacting with a mannose PTS permease. Fructose 6-phosphate interacts with L-glutamine through a D-fructose-6-phosphate aminotransferase resulting into a L-glutamic acid and a glucosamine 6-phosphate. The latter compound is isomerized through a phosphoglucosamine mutase resulting a glucosamine 1-phosphate. This compound is acetylated, interacting with acetyl-CoA through a bifunctional protein glmU resulting in a Coenzyme A, hydrogen ion and N-acetyl-glucosamine 1-phosphate. This compound interact with UTP and hydrogen ion through the bifunctional protein glmU resulting in a pyrophosphate and a UDP-N-acetylglucosamine. This compound interacts with (3R)-3-hydroxymyristoyl-[acp] through an UDP-N-acetylglucosamine acyltransferase resulting in a holo-[acp] and a UDP-3-O[(3R)-3-hydroxymyristoyl]-N-acetyl-alpha-D-glucosamine. This compound interacts with water through UDP-3-O-acyl-N-acetylglucosamine deacetylase resulting in an acetic acid and UDP-3-O-(3-hydroxymyristoyl)-α-D-glucosamine. The latter compound interacts with (3R)-3-hydroxymyristoyl-[acp] through UDP-3-O-(R-3-hydroxymyristoyl)-glucosamine N-acyltransferase releasing a hydrogen ion, a holo-acp and UDP-2-N,3-O-bis[(3R)-3-hydroxytetradecanoyl]-α-D-glucosamine. The latter compound is hydrolase by interacting with water and a UDP-2,3-diacylglucosamine hydrolase resulting in UMP, hydrogen ion and 2,3-bis[(3R)-3-hydroxymyristoyl]-α-D-glucosaminyl 1-phosphate. This last compound then interacts with a UDP-2-N,3-O-bis[(3R)-3-hydroxytetradecanoyl]-α-D-glucosamine through a lipid A disaccharide synthase resulting in a release of UDP, hydrogen ion and a lipid A disaccharide. The lipid A disaccharide is phosphorylated by an ATP mediated tetraacyldisaccharide 4'-kinase resulting in the release of hydrogen ion and lipid IVA. A D-ribulose 5-phosphate is isomerized with D-arabinose 5-phosphate isomerase 2 to result in a D-arabinose 5-phosphate. This compounds interacts with water and phosphoenolpyruvic acid through a 3-deoxy-D-manno-octulosonate 8-phosphate synthase resulting in the release of phosphate and 3-deoxy-D-manno-octulosonate 8-phosphate. This compound interacts with water through a 3-deoxy-D-manno-octulosonate 8-phosphate phosphatase thus releasing a phosphate and a 3-deoxy-D-manno-octulosonate. The latter compound interacts with CTP through a 3-deoxy-D-manno-octulosonate cytidylyltransferase resulting in a pyrophosphate and CMP-3-deoxy-α-D-manno-octulosonate. CMP-3-deoxy-α-D-manno-octulosonate and lipid IVA interact with each other through a KDO transferase resulting in CMP, hydrogen ion and alpha-Kdo-(2-->6)-lipid IVA. The latter compound reacts with CMP-3-deoxy-α-D-manno-octulosonate through a KDO transferase resulting in a CMP, hydrogen ion, and a a-Kdo-(2->4)-a-Kdo-(2->6)-lipid IVA. The latter compound can either react with a palmitoleoyl-acp through a palmitoleoyl acyltransferase resulting in the release of a holo-acyl carriere protein and a Kdo2-palmitoleoyl-lipid IVa which in turn reacts with a myristoyl-acp through a myristoyl-acp dependent acyltransferase resulting in a release of a holo-acp and a Kdo2-lipid A, cold adapted, or it can interact with a dodecanoyl-[acp] lauroyl acyltransferase resulting in a holo-[acp] and a (KDO)2-(lauroyl)-lipid IVA. The latter compound reacts with a myristoyl-[acp] through a myristoyl-acyl carrier protein (ACP)-dependent acyltransferase resulting in a holo-[acp], (KDO)2-lipid A. The latter compound reacts with ADP-L-glycero-beta-D-manno-heptose through ADP-heptose:LPS heptosyltransferase I resulting hydrogen ion, ADP, heptosyl-KDO2-lipid A. The latter compound interacts with ADP-L-glycero-beta-D-manno-heptose through ADP-heptose:LPS heptosyltransferase II resulting in ADP, hydrogen ion and (heptosyl)2-Kdo2-lipid A. The latter compound UDP-glucose interacts with (heptosyl)2-Kdo2-lipid A resulting in UDP, hydrogen ion and glucosyl-(heptosyl)2-Kdo2-lipid A. Glucosyl-(heptosyl)2-Kdo2-lipid A (Escherichia coli) is phosphorylated through an ATP-mediated lipopolysaccharide core heptose (I) kinase resulting in ADP, hydrogen ion and glucosyl-(heptosyl)2-Kdo2-lipid A-phosphate. The latter compound interacts with ADP-L-glycero-beta-D-manno-heptose through a lipopolysaccharide core heptosyl transferase III resulting in ADP, hydrogen ion, and glucosyl-(heptosyl)3-Kdo2-lipid A-phosphate. The latter compound is phosphorylated through an ATP-driven lipopolysaccharide core heptose (II) kinase resulting in ADP, hydrogen ion and glucosyl-(heptosyl)3-Kdo2-lipid A-bisphosphate. The latter compound interacts with UDP-alpha-D-galactose through a UDP-D-galactose:(glucosyl)lipopolysaccharide-1,6-D-galactosyltransferase resulting in a UDP, a hydrogen ion and a galactosyl-glucosyl-(heptosyl)3-Kdo2-lipid A-bisphosphate. The latter compound interacts with UDP-glucose through a (glucosyl)LPS α-1,3-glucosyltransferase resulting in a hydrogen ion, a UDP and galactosyl-(glucosyl)2-(heptosyl)3-Kdo2-lipid A-bisphosphate. This compound then interacts with UDP-glucose through a UDP-glucose:(glucosyl)LPS α-1,2-glucosyltransferase resulting in UDP, a hydrogen ion and galactosyl-(glucosyl)3-(heptosyl)3-Kdo2-lipid A-bisphosphate. This compound then interacts with ADP-L-glycero-beta-D-manno-heptose through a lipopolysaccharide core biosynthesis; heptosyl transferase IV; probably hexose transferase resulting in a Lipid A-core. A lipid A-core is then exported into the periplasmic space by a lipopolysaccharide ABC transporter. The lipid A-core is then flipped to the outer surface of the inner membrane by the ATP-binding cassette (ABC) transporter, MsbA. An additional integral membrane protein, YhjD, has recently been implicated in LPS export across the IM. The smallest LPS derivative that supports viability in E. coli is lipid IVA. However, it requires mutations in either MsbA or YhjD, to suppress the normally lethal consequence of an incomplete lipid A . Recent studies with deletion mutants implicate the periplasmic protein LptA, the cytosolic protein LptB, and the IM proteins LptC, LptF, and LptG in the subsequent transport of nascent LPS to the outer membrane (OM), where the LptD/LptE complex flips LPS to the outer surface.

## Steps
1. D-Fructose [Periplasmic Space] + HPr - phosphorylated [Cytosol] => HPr [Cytosol] + Fructose 6-phosphate [Cytosol]; catalyst: mannose PTS permease in Inner Membrane
2. Fructose 6-phosphate + L-Glutamine => L-Glutamic acid + Glucosamine 6-phosphate; catalyst: D-fructose-6-phosphate aminotransferase
3. Glucosamine 6-phosphate <=> Glucosamine-1P; catalyst: Phosphoglucosamine mutase (glmM); EC 5.4.2.10
4. Acetyl-CoA + Glucosamine-1P => N-Acetyl-glucosamine 1-phosphate + Coenzyme A + Hydrogen Ion; catalyst: fused N-acetylglucosamine-1-phosphate uridyltransferase and glucosamine-1-phosphate acetyltransferase (glmU); EC 2.7.7.23
5. N-Acetyl-glucosamine 1-phosphate + Hydrogen Ion + Uridine triphosphate => Uridine diphosphate-N-acetylglucosamine + Pyrophosphate; catalyst: fused N-acetylglucosamine-1-phosphate uridyltransferase and glucosamine-1-phosphate acetyltransferase (glmU)
6. Uridine diphosphate-N-acetylglucosamine + (3R)-3-hydroxymyristoyl-[acp] => a holo-[acyl-carrier protein] + UDP-3-O-[(3R)-3-hydroxymyristoyl]-N-acetyl-α-D-glucosamine; catalyst: Acyl-[acyl-carrier-protein]--UDP-N-acetylglucosamine O-acyltransferase (lpxA); EC 2.3.1.129
7. Water + UDP-3-O-[(3R)-3-hydroxymyristoyl]-N-acetyl-α-D-glucosamine => UDP-3-O-(3-hydroxymyristoyl)-α-D-glucosamine + Acetic acid; catalyst: UDP-3-O-acyl-N-acetylglucosamine deacetylase (lpxC); EC 3.5.1.-
8. (3R)-3-hydroxymyristoyl-[acp] + UDP-3-O-(3-hydroxymyristoyl)-α-D-glucosamine => a holo-[acyl-carrier protein] + Hydrogen Ion + UDP-2-N,3-O-bis[(3R)-3-hydroxytetradecanoyl]-α-D-glucosamine; catalyst: UDP-3-O-(R-3-hydroxymyristoyl)-glucosamine N-acyltransferase (lpxD); EC 2.3.1.191
9. Water + UDP-2-N,3-O-bis[(3R)-3-hydroxytetradecanoyl]-α-D-glucosamine => Uridine 5'-monophosphate + Hydrogen Ion + 2,3-bis[(3R)-3-hydroxymyristoyl]-α-D-glucosaminyl 1-phosphate; catalyst: UDP-2,3-diacylglucosamine hydrolase (lpxH); EC 3.6.1.54
10. 2,3-bis[(3R)-3-hydroxymyristoyl]-α-D-glucosaminyl 1-phosphate + UDP-2-N,3-O-bis[(3R)-3-hydroxytetradecanoyl]-α-D-glucosamine => UDP + Hydrogen Ion + lipid A disaccharide; catalyst: lipid A disaccharide synthase (lpxB); EC 2.4.1.182
11. lipid A disaccharide + Adenosine triphosphate => lipid IVA + Adenosine diphosphate + Hydrogen Ion; catalyst: Tetraacyldisaccharide 4'-kinase (lpxK); EC 2.7.1.130
12. D-Ribulose 5-phosphate => D-Arabinose 5-phosphate; catalyst: D-arabinose 5-phosphate isomerase 2, D-arabinose 5-phosphate isomerase; EC 5.3.1.13
13. Water + Phosphoenolpyruvic acid + D-Arabinose 5-phosphate => 3-deoxy-D-manno-octulosonate 8-phosphate + Phosphate; catalyst: 3-deoxy-D-manno-octulosonate 8-phosphate synthase (kdsA); EC 2.5.1.55
14. 3-deoxy-D-manno-octulosonate 8-phosphate + Water => 3-deoxy-D-manno-octulosonate + Phosphate; catalyst: 3-deoxy-D-manno-octulosonate 8-phosphate phosphatase; EC 3.1.3.45
15. 3-deoxy-D-manno-octulosonate + Cytidine triphosphate => CMP-3-deoxy-α-D-manno-octulosonate + Pyrophosphate; catalyst: 3-deoxy-manno-octulosonate cytidylyltransferase (kdsB); EC 2.7.7.38
16. lipid IVA + CMP-3-deoxy-α-D-manno-octulosonate => Cytidine monophosphate + Hydrogen Ion + α-Kdo-(2→6)-lipid IVA; EC 2.4.99.12
17. CMP-3-deoxy-α-D-manno-octulosonate + α-Kdo-(2→6)-lipid IVA => Cytidine monophosphate + Hydrogen Ion + a-Kdo-(2->4)-a-Kdo-(2->6)-lipid IVA
18. dodecanoyl-[acp] + a-Kdo-(2->4)-a-Kdo-(2->6)-lipid IVA => a holo-[acyl-carrier protein] + (KDO)2-(lauroyl)-lipid IVA; EC 2.3.1.-
19. (KDO)2-(lauroyl)-lipid IVA + myristoyl-[acp] => (KDO)2-lipid A + a holo-[acyl-carrier protein]; EC 2.3.1.-
20. (KDO)2-lipid A + ADP-L-glycero-β-D-manno-heptose => Adenosine diphosphate + Hydrogen Ion + heptosyl-Kdo2-lipid A; EC 2.-.-.-
21. ADP-L-glycero-β-D-manno-heptose + heptosyl-Kdo2-lipid A => Adenosine diphosphate + Hydrogen Ion + (heptosyl)2-Kdo2-lipid A; EC 2.-.-.-
22. Uridine diphosphate glucose + (heptosyl)2-Kdo2-lipid A => UDP + Hydrogen Ion + glucosyl-(heptosyl)2-Kdo2-lipid A; EC 2.4.-.-
23. glucosyl-(heptosyl)2-Kdo2-lipid A + Adenosine triphosphate => Adenosine diphosphate + glucosyl-(heptosyl)2-Kdo2-lipid A-phosphate + Hydrogen Ion; EC 2.7.1.-
24. ADP-L-glycero-β-D-manno-heptose + glucosyl-(heptosyl)2-Kdo2-lipid A-phosphate => Adenosine diphosphate + Hydrogen Ion + glucosyl-(heptosyl)3-Kdo2-lipid A-phosphate; EC 2.-.-.-
25. glucosyl-(heptosyl)3-Kdo2-lipid A-phosphate + Adenosine triphosphate => Adenosine diphosphate + Hydrogen Ion + glucosyl-(heptosyl)3-Kdo2-lipid A-bisphosphate; EC 2.7.1.-
26. UDP-α-D-galactose + glucosyl-(heptosyl)3-Kdo2-lipid A-bisphosphate => galactosyl-glucosyl-(heptosyl)3-Kdo2-lipid A-bisphosphate + UDP + Hydrogen Ion; EC 2.4.1.-
27. galactosyl-glucosyl-(heptosyl)3-Kdo2-lipid A-bisphosphate + Uridine diphosphate glucose => galactosyl-(glucosyl)2-(heptosyl)3-Kdo2-lipid A-bisphosphate + UDP + Hydrogen Ion; EC 2.4.1.44
28. galactosyl-(glucosyl)2-(heptosyl)3-Kdo2-lipid A-bisphosphate + Uridine diphosphate glucose => galactosyl-(glucosyl)3-(heptosyl)3-Kdo2-lipid A-bisphosphate + UDP + Hydrogen Ion; EC 2.4.1.58
29. ADP-L-glycero-β-D-manno-heptose + galactosyl-(glucosyl)3-(heptosyl)3-Kdo2-lipid A-bisphosphate => Adenosine diphosphate + Hydrogen Ion + lipid A-core; EC 2.4.1.56
30.  lipid A-core [Cytosol] + Adenosine triphosphate [Cytosol] + Water [Cytosol] => Adenosine diphosphate [Cytosol] + Phosphate [Cytosol] + Hydrogen Ion [Cytosol] +  lipid A-core [Periplasmic Space]; EC 3.6.3.-
31. a palmitoleoyl-[acp] + a-Kdo-(2->4)-a-Kdo-(2->6)-lipid IVA => a holo-[acyl-carrier protein] + KDO2-(palmitoleoyl)-lipid IVA; EC 2.3.1.-
32. KDO2-(palmitoleoyl)-lipid IVA + myristoyl-[acp] => a holo-[acyl-carrier protein] + KDO2-lipid A, cold adapted; EC 2.3.1.-

## Linked pathways
Pentose Phosphate (SMP0121065) via D-Ribulose 5-phosphate; Glycolysis and Pyruvate Dehydrogenase (SMP0000807) via Fructose 6-phosphate

## Proteins
UDP-2,3-diacylglucosamine hydrolase (lpxH, B7VB87); Lipid-A-disaccharide synthase (lpxB, Q02RB5); UDP-3-O-acyl-N-acetylglucosamine deacetylase (lpxC, Q02H34); Bifunctional protein GlmU (glmU, A6VF30); UDP-3-O-acylglucosamine N-acyltransferase (lpxD, B7V7U2); Acyl-[acyl-carrier-protein]--UDP-N-acetylglucosamine O-acyltransferase (lpxA, A6V1E4); Phosphoglucosamine mutase (glmM, Q02FS3); 2-dehydro-3-deoxyphosphooctonate aldolase (kdsA, Q02RA8); 3-deoxy-manno-octulosonate cytidylyltransferase (kdsB, B7V149); Tetraacyldisaccharide 4'-kinase (lpxK, B7V147); (3R)-3-hydroxymyristoyl-[acp]; myristoyl-[acp]; dodecanoyl-[acp]; a palmitoleoyl-[acp]

## Metabolites
(KDO)2-(lauroyl)-lipid IVA; (KDO)2-lipid A; (heptosyl)2-Kdo2-lipid A; 2,3-bis[(3R)-3-hydroxymyristoyl]-α-D-glucosaminyl 1-phosphate; 3-deoxy-D-manno-octulosonate; 3-deoxy-D-manno-octulosonate 8-phosphate; ADP-L-glycero-β-D-manno-heptose; Acetic acid; Acetyl-CoA; Adenosine diphosphate; Adenosine triphosphate; CMP-3-deoxy-α-D-manno-octulosonate; Coenzyme A; Cytidine monophosphate; Cytidine triphosphate; D-Arabinose 5-phosphate; D-Fructose; D-Ribulose 5-phosphate; Fructose 6-phosphate; Glucosamine 6-phosphate; Glucosamine-1P; Hydrogen Ion; KDO2-(palmitoleoyl)-lipid IVA; KDO2-lipid A, cold adapted; L-Glutamic acid; L-Glutamine; N-Acetyl-glucosamine 1-phosphate; Phosphate; Phosphoenolpyruvic acid; Pyrophosphate; UDP; UDP-2-N,3-O-bis[(3R)-3-hydroxytetradecanoyl]-α-D-glucosamine; UDP-3-O-(3-hydroxymyristoyl)-α-D-glucosamine; UDP-3-O-[(3R)-3-hydroxymyristoyl]-N-acetyl-α-D-glucosamine; UDP-α-D-galactose; Uridine 5'-monophosphate; Uridine diphosphate glucose; Uridine diphosphate-N-acetylglucosamine; Uridine triphosphate; Water; a holo-[acyl-carrier protein]; a-Kdo-(2->4)-a-Kdo-(2->6)-lipid IVA; galactosyl-(glucosyl)2-(heptosyl)3-Kdo2-lipid A-bisphosphate; galactosyl-(glucosyl)3-(heptosyl)3-Kdo2-lipid A-bisphosphate; galactosyl-glucosyl-(heptosyl)3-Kdo2-lipid A-bisphosphate; glucosyl-(heptosyl)2-Kdo2-lipid A; glucosyl-(heptosyl)2-Kdo2-lipid A-phosphate; glucosyl-(heptosyl)3-Kdo2-lipid A-bisphosphate; glucosyl-(heptosyl)3-Kdo2-lipid A-phosphate; heptosyl-Kdo2-lipid A; lipid A disaccharide; lipid A-core; lipid IVA; α-Kdo-(2→6)-lipid IVA

Pathway: Lipopolysaccharide Biosynthesis III (SMP0122237, PW123545)